Predicted complex EHHADH-KCTD11-KCTD6-ZFYVE1
Organism: Homo sapiens
Complex Portal accession: CPX-13245

Components:
1. EHHADH (Peroxisomal bifunctional enzyme, UniProt Q08426)
2. KCTD11 (BTB/POZ domain-containing protein KCTD11, UniProt Q693B1)
3. KCTD6 (BTB/POZ domain-containing protein KCTD6, UniProt Q8NC69)
4. ZFYVE1 (Zinc finger FYVE domain-containing protein 1, UniProt Q9HBF4)

hu.MAP: huMAP3_14893.1
Evidence: machine learning method evidence used in automatic assertion (ECO:0008004)